Biotin metabolism - Blastochloris viridis
KEGG pathway bvr00780
Organism: Blastochloris viridis (Prokaryotes > Bacteria > Alphaproteobacteria > Blastochloris)
Derived from the reference map by orthology, which does not show that the pathway is active here.
Class: Metabolism > Metabolism of cofactors and vitamins

[Pimeloyl-ACP biosynthesis, BioC-BioH pathway, malonyl-ACP => pimeloyl-ACP (module M00572, partly present)]
1) Malonyl-[acyl-carrier protein] => Malonyl-[acp] methyl ester. Reaction R09543. No gene is listed for this step.
2) Malonyl-[acp] methyl ester => 3-Ketoglutaryl-[acp] methyl ester. Malonyl-[acp] methyl ester + Malonyl-[acyl-carrier protein] <=> 3-Ketoglutaryl-[acp] methyl ester + CO2 + Acyl-carrier protein (R10115, EC 2.3.1.179, 2.3.1.41). Catalysed by 3-oxoacyl-[acyl-carrier-protein] synthase I: BVIR_3153; 3-oxoacyl-[acyl-carrier-protein] synthase II: BVIR_1054, BVIR_1055, BVIR_345, BVIR_675.
3) 3-Ketoglutaryl-[acp] methyl ester => 3-Hydroxyglutaryl-[acp] methyl ester. 3-Ketoglutaryl-[acp] methyl ester + NADPH + H+ <=> 3-Hydroxyglutaryl-[acp] methyl ester + NADP+ (R10116, EC 1.1.1.100). Catalysed by 3-oxoacyl-[acyl-carrier protein] reductase: BVIR_1053, BVIR_2998, BVIR_332, BVIR_673.
4) 3-Hydroxyglutaryl-[acp] methyl ester => Enoylglutaryl-[acp] methyl ester. 3-Hydroxyglutaryl-[acp] methyl ester <=> Enoylglutaryl-[acp] methyl ester + H2O (R10117, EC 4.2.1.59). Catalysed by 3-hydroxyacyl-[acyl-carrier-protein] dehydratase: BVIR_1056, BVIR_2427.
5) Enoylglutaryl-[acp] methyl ester => Glutaryl-[acp] methyl ester. Enoylglutaryl-[acp] methyl ester + NADPH + H+ <=> Glutaryl-[acp] methyl ester + NADP+ (R10118, EC 1.3.1.10). Catalysed by enoyl-[acyl-carrier protein] reductase I: BVIR_1962, BVIR_3154.
6) Glutaryl-[acp] methyl ester => 3-Ketopimeloyl-[acp] methyl ester. Glutaryl-[acp] methyl ester + Malonyl-[acyl-carrier protein] <=> 3-Ketopimeloyl-[acp] methyl ester + CO2 + Acyl-carrier protein (R10119, EC 2.3.1.179, 2.3.1.41). Catalysed by 3-oxoacyl-[acyl-carrier-protein] synthase I: BVIR_3153; 3-oxoacyl-[acyl-carrier-protein] synthase II: BVIR_1054, BVIR_1055, BVIR_345, BVIR_675.
7) 3-Ketopimeloyl-[acp] methyl ester => 3-Hydroxypimeloyl-[acp] methyl ester. 3-Ketopimeloyl-[acp] methyl ester + NADPH + H+ <=> 3-Hydroxypimeloyl-[acp] methyl ester + NADP+ (R10120, EC 1.1.1.100). Catalysed by 3-oxoacyl-[acyl-carrier protein] reductase: BVIR_1053, BVIR_2998, BVIR_332, BVIR_673.
8) 3-Hydroxypimeloyl-[acp] methyl ester => Enoylpimeloyl-[acp] methyl ester. 3-Hydroxypimeloyl-[acp] methyl ester <=> Enoylpimeloyl-[acp] methyl ester + H2O (R10121, EC 4.2.1.59). Catalysed by 3-hydroxyacyl-[acyl-carrier-protein] dehydratase: BVIR_1056, BVIR_2427.
9) Enoylpimeloyl-[acp] methyl ester => Pimeloyl-[acyl-carrier protein] methyl ester. Enoylpimeloyl-[acp] methyl ester + NADPH + H+ <=> Pimeloyl-[acyl-carrier protein] methyl ester + NADP+ (R10122, EC 1.3.1.10). Catalysed by enoyl-[acyl-carrier protein] reductase I: BVIR_1962, BVIR_3154.
10) Pimeloyl-[acyl-carrier protein] methyl ester => Pimeloyl-[acyl-carrier protein]. Reaction R09725. No gene is listed for this step.

[Further reactions]
Dethiobiotin => Biotin. Dethiobiotin + Sulfur donor + 2 S-Adenosyl-L-methionine + 2 e- + 2 H+ <=> Biotin + 2 L-Methionine + 2 5'-Deoxyadenosine (R01078, EC 2.8.1.6). Catalysed by biotin synthase: BVIR_1645.
Biotin => Biotinyl-5'-AMP. ATP + Biotin <=> Diphosphate + Biotinyl-5'-AMP (R01074, EC 6.3.4.15). Catalysed by BirA family transcriptional regulator, biotin operon repressor / biotin---[acetyl-CoA-carboxylase] ligase: BVIR_1334.
Biotinyl-5'-AMP => Holo-[carboxylase]. Biotinyl-5'-AMP + Apo-[carboxylase] <=> AMP + Holo-[carboxylase] (R05145, EC 6.3.4.15). Catalysed by BirA family transcriptional regulator, biotin operon repressor / biotin---[acetyl-CoA-carboxylase] ligase: BVIR_1334.
